A KEGG organism pathway
Organism: Variovorax paradoxus B4 (Prokaryotes > Bacteria > Betaproteobacteria > Variovorax)
Derived from the reference map by orthology, which does not show that the pathway is active here.

## Reaction sequence 1
(1) Phosphoenolpyruvate + D-Erythrose 4-phosphate => 2-Dehydro-3-deoxy-D-arabino-heptonate 7-phosphate. Phosphoenolpyruvate + D-Erythrose 4-phosphate + H2O <=> 2-Dehydro-3-deoxy-D-arabino-heptonate 7-phosphate + Orthophosphate (R01826, EC 2.5.1.54). Catalysed by 3-deoxy-7-phosphoheptulonate synthase: aroG (VAPA_1c09960), aroG (VAPA_2c01630).
(2) 2-Dehydro-3-deoxy-D-arabino-heptonate 7-phosphate => 3-Dehydroquinate. 2-Dehydro-3-deoxy-D-arabino-heptonate 7-phosphate <=> 3-Dehydroquinate + Orthophosphate (R03083, EC 4.2.3.4). Catalysed by 3-dehydroquinate synthase: aroB (VAPA_1c12050).
(3) 3-Dehydroquinate <=> 3-Dehydroshikimate. 3-Dehydroquinate <=> 3-Dehydroshikimate + H2O (R03084, EC 4.2.1.10). Catalysed by 3-dehydroquinate dehydratase II: aroQ (VAPA_1c17950).
(4) 3-Dehydroshikimate <=> Shikimate. Shikimate + NADP+ <=> 3-Dehydroshikimate + NADPH + H+ (R02413, EC 1.1.1.25). Catalysed by shikimate dehydrogenase: aroE (VAPA_1c09870).
(5) Shikimate => Shikimate 3-phosphate. ATP + Shikimate <=> ADP + Shikimate 3-phosphate (R02412, EC 2.7.1.71). Catalysed by shikimate kinase: aroK (VAPA_1c12040).
(6) Shikimate 3-phosphate <=> 5-O-(1-Carboxyvinyl)-3-phosphoshikimate. Phosphoenolpyruvate + Shikimate 3-phosphate <=> Orthophosphate + 5-O-(1-Carboxyvinyl)-3-phosphoshikimate (R03460, EC 2.5.1.19). Catalysed by 3-phosphoshikimate 1-carboxyvinyltransferase: aroA (VAPA_1c17100).
(7) 5-O-(1-Carboxyvinyl)-3-phosphoshikimate => Chorismate. 5-O-(1-Carboxyvinyl)-3-phosphoshikimate <=> Chorismate + Orthophosphate (R01714, EC 4.2.3.5). Catalysed by chorismate synthase: aroC (VAPA_1c34490).

## Reaction sequence 2
(1) Chorismate => Anthranilate. Chorismate + Ammonia <=> Anthranilate + Pyruvate + H2O (R00985, EC 4.1.3.27). Catalysed by anthranilate synthase component I: trpE (VAPA_1c07230); anthranilate synthase component II: trpG (VAPA_1c07250). Alternatively: Chorismate + L-Glutamine <=> Anthranilate + Pyruvate + L-Glutamate (R00986, EC 4.1.3.27). Catalysed by anthranilate synthase component I: trpE; anthranilate synthase component II: trpG.
(2) Anthranilate <=> N-(5-Phospho-D-ribosyl)anthranilate. N-(5-Phospho-D-ribosyl)anthranilate + Diphosphate <=> Anthranilate + 5-Phospho-alpha-D-ribose 1-diphosphate (R01073, EC 2.4.2.18). Catalysed by anthranilate phosphoribosyltransferase: trpD (VAPA_1c07280).
(3) N-(5-Phospho-D-ribosyl)anthranilate <=> 1-(2-Carboxyphenylamino)-1-deoxy-D-ribulose 5-phosphate (R03509, EC 5.3.1.24). Catalysed by phosphoribosylanthranilate isomerase: trpF (VAPA_1c15090); phosphoribosyl isomerase A: VAPA_1c31330.
(4) 1-(2-Carboxyphenylamino)-1-deoxy-D-ribulose 5-phosphate <=> Indoleglycerol phosphate. 1-(2-Carboxyphenylamino)-1-deoxy-D-ribulose 5-phosphate <=> Indoleglycerol phosphate + CO2 + H2O (R03508, EC 4.1.1.48). Catalysed by indole-3-glycerol phosphate synthase: trpC (VAPA_1c07290).
(5) Indoleglycerol phosphate <=> L-Tryptophan. L-Serine + Indoleglycerol phosphate <=> L-Tryptophan + D-Glyceraldehyde 3-phosphate + H2O (R02722, EC 4.2.1.20). Catalysed by tryptophan synthase alpha chain: trpA (VAPA_1c15070); tryptophan synthase beta chain: trpB (VAPA_1c15080).

## Reaction sequence 3
(1) Chorismate <=> Prephenate (R01715, EC 5.4.99.5). Catalysed by chorismate mutase: VAPA_2c12880; chorismate mutase / prephenate dehydratase: VAPA_1c17120.
(2) Prephenate => Phenylpyruvate. Prephenate <=> Phenylpyruvate + H2O + CO2 (R01373, EC 4.2.1.51, 4.2.1.91). Catalysed by cyclohexadienyl dehydratase: pheC (VAPA_1c49230); chorismate mutase / prephenate dehydratase: VAPA_1c17120.
(3) Phenylpyruvate <=> L-Phenylalanine. L-Phenylalanine + 2-Oxoglutarate <=> Phenylpyruvate + L-Glutamate (R00694, EC 2.6.1.1, 2.6.1.57, 2.6.1.9). Catalysed by aspartate aminotransferase: aat1 (VAPA_1c03770), VAPA_2c07380, palB (VAPA_2c11760); histidinol-phosphate aminotransferase: hisC1 (VAPA_1c12260), hisC2 (VAPA_1c15710), hisC3 (VAPA_1c22430), VAPA_1c24260, VAPA_1c29970; aromatic-amino-acid transaminase: VAPA_1c23090, VAPA_2c12050.

## Reaction sequence 4
(1) Chorismate <=> Prephenate. Reaction R01715 (VAPA_2c12880, VAPA_1c17120), as in step 1 of reaction sequence 3.
(2) Prephenate <=> 3-(4-Hydroxyphenyl)pyruvate. Prephenate + NAD+ <=> 3-(4-Hydroxyphenyl)pyruvate + CO2 + NADH + H+ (R01728, EC 1.3.1.12). Catalysed by prephenate dehydrogenase: VAPA_1c17110.
(3) 3-(4-Hydroxyphenyl)pyruvate <=> L-Tyrosine. L-Tyrosine + 2-Oxoglutarate <=> 3-(4-Hydroxyphenyl)pyruvate + L-Glutamate (R00734, EC 2.6.1.1, 2.6.1.57, 2.6.1.9). Catalysed by aspartate aminotransferase: aat1, VAPA_2c07380, palB; histidinol-phosphate aminotransferase: hisC1, hisC2, hisC3, VAPA_1c24260, VAPA_1c29970; aromatic-amino-acid transaminase: VAPA_1c23090, VAPA_2c12050.

## Further reactions
Prephenate => L-Arogenate. Oxaloacetate + L-Arogenate <=> L-Aspartate + Prephenate (R01731, EC 2.6.1.57). Catalysed by aromatic-amino-acid transaminase: VAPA_1c23090, VAPA_2c12050.
L-Arogenate => L-Phenylalanine. L-Arogenate <=> L-Phenylalanine + H2O + CO2 (R00691, EC 4.2.1.51, 4.2.1.91). Catalysed by cyclohexadienyl dehydratase: pheC; chorismate mutase / prephenate dehydratase: VAPA_1c17120.
3-Dehydroshikimate => 3,4-Dihydroxybenzoate. 3-Dehydroshikimate <=> 3,4-Dihydroxybenzoate + H2O (R01627, EC 4.2.1.118). Catalysed by 3-dehydroshikimate dehydratase: VAPA_1c34220.
Chorismate => 3-Hydroxybenzoate. Chorismate <=> 3-Hydroxybenzoate + Pyruvate (R10597, EC 4.1.3.45). Catalysed by chorismate lyase / 3-hydroxybenzoate synthase: VAPA_1c28650.
Indoleglycerol phosphate <=> Indole. Indoleglycerol phosphate <=> Indole + D-Glyceraldehyde 3-phosphate (R02340, EC 4.2.1.20). Catalysed by tryptophan synthase alpha chain: trpA; tryptophan synthase beta chain: trpB.
Indole => L-Tryptophan. L-Serine + Indole <=> L-Tryptophan + H2O (R00674, EC 4.2.1.20). Catalysed by tryptophan synthase alpha chain: trpA; tryptophan synthase beta chain: trpB.
L-Phenylalanine => L-Tyrosine. Tetrahydrobiopterin + L-Phenylalanine + Oxygen <=> Dihydrobiopterin + L-Tyrosine + H2O (R01795, EC 1.14.16.1). Catalysed by phenylalanine-4-hydroxylase: phhA (VAPA_1c49240).

This pathway is Phenylalanine, tyrosine and tryptophan biosynthesis - Variovorax paradoxus B4.
KEGG pathway vpd00400
Class: Metabolism > Amino acid metabolism

## Modules complete in this genome
Shikimate pathway, phosphoenolpyruvate + erythrose-4P => chorismate (M00022)
Tryptophan biosynthesis, chorismate => tryptophan (M00023)
Phenylalanine biosynthesis, chorismate => phenylpyruvate => phenylalanine (M00024)
Tyrosine biosynthesis, chorismate => HPP => tyrosine (M00025)
